NUSAP1
Organism: Homo sapiens

Predicted complexes listed under this subunit:
RGPD1, NUSAP1 [hu.MAP3]
NUDT19, NPC2, NHERF2, NUSAP1 [Havugimana2012]
S100B, S100P, S100A4, MLLT11, NUSAP1 [hu.MAP2]